Carbohydrate-active enzymes of one genome, by CAZy family (locus or protein name [GenBank protein]).
Glycoside Hydrolases (GH) in 15 proteins; GlycosylTransferases (GT) in 25 proteins; Polysaccharide Lyases (PL) in 2 proteins; Carbohydrate Esterases (CE) in 3 proteins; Carbohydrate-Binding Modules (CBM) in 8 proteins

GH1
  SaSA30_0686 (BglA) [AUO80266.1]
GH2
  SaSA30_0599 (fragment) [AUO80192.1]
GH13
  SaSA30_1631 (DexB) [AUO81077.1]
GH23
  SaSA30_0931 [AUO80475.1]
GH25
  SaSA30_0652 [AUO80237.1]
GH32
  SaSA30_1457 (ScrB) [AUO80927.1]
GH36
  SaSA30_0419 [AUO80041.1]
GH73
  SaSA30_1619 [AUO81069.1]
  SaSA30_0321 [AUO79950.1]
GH77
  SaSA30_1226 [AUO80729.1]
GH88
  SaSA30_1609 [AUO81062.1]
GHnc
  SaSA30_1798 [AUO81225.1]
GT1
  SaSA30_1033 (CpsG) (fragment) [AUO80559.1]
  SaSA30_1034 (CpsF) (fragment) [AUO80560.1]
GT2
  SaSA30_1199 [AUO80704.1]
  SaSA30_0387 [AUO80012.1]
  SaSA30_1203 [AUO80708.1]
  SaSA30_1209 [AUO80713.1]
  SaSA30_1030 [AUO80557.1]
  SaSA30_1202 [AUO80707.1]
  SaSA30_1323 [AUO80811.1]
  SaSA30_1262 [AUO80756.1]
  SaSA30_1210 [AUO80714.1]
GT4
  SaSA30_1211 [AUO80715.1]
  SaSA30_1238 [AUO80737.1]
  SaSA30_0605 [AUO80195.1]
  SaSA30_0606 [AUO80196.1]
  SaSA30_1198 [AUO80703.1]
GT8
  SaSA30_0708 [AUO80285.1]
GT35
  SaSA30_1225 [AUO80728.1]
GT51
  SaSA30_0063 (Pbp1A) [AUO79710.1]
  SaSA30_1730 [AUO81163.1]
  SaSA30_0248 [AUO79887.1]
GT100
  SaSA30_1029 [AUO80556.1]
GT113
  SaSA30_1244 [AUO80740.1]
GT119
  SaSA30_0657 [AUO80241.1]
  SaSA30_0532 [AUO80136.1]
PL12
  SaSA30_1605 [AUO81058.1]
CE4
  SaSA30_0722 [AUO80297.1]
CE7
  SaSA30_0195 [AUO79835.1]
CE9
  SaSA30_0030 (NagA) [AUO79680.1]
CBM41+CBM41+CBM48+GH13
  SaSA30_1077 [AUO80597.1]
CBM41+CBM48+GH13
  SaSA30_0754 [AUO80325.1]
CBM48+GH13
  SaSA30_0755 (GlgB) (fragment) [AUO80326.1]
CBM50
  SaSA30_1799 [AUO81226.1]
  SaSA30_0185 (SiP) [AUO79825.1]
CBM70+PL8
  SaSA30_1059 (HylB) [AUO80582.1]

The entry described above is Streptococcus agalactiae SA30.